# Tp3g02000 targets

Organism: Thellungiella parvula
Source: PlantRegMap
Method: promoter motif matches that lie in conserved elements or pass the FunTFBS conservation filter

Targets with a functional binding site (FunTFBS) (17):
Tp1g01050, Tp1g08370, Tp1g14260, Tp1g15140, Tp1g19890, Tp2g06560, Tp2g07460, Tp2g08400, Tp2g21810, Tp2g30570, Tp3g16730, Tp4g25760, Tp4g27320, Tp4g28700, Tp5g35510, Tp6g01020, Tp7g11550

Targets with a motif in a conserved element (101):
Tp7g33010 Tp6g16500 Tp5g21990 Tp3g14510 Tp6g30600 Tp6g27590 Tp3g01570 Tp3g02190 Tp1g19160 Tp1g14560 Tp4g20960 Tp4g01860 Tp5g10640 Tp7g30960 Tp2g30560 Tp1g41930 Tp5g28840 Tp4g15060 Tp6g25290 Tp5g13650 Tp5g25510 Tp6g39470 Tp4g26240 Tp1g15960 Tp2g05910
Tp3g00800 Tp6g05480 Tp3g11390 Tp1g04330 Tp6g18530 Tp4g23470 Tp3g13310 Tp6g26130 Tp3g27920 Tp6g13070 Tp3g01350 Tp1g31900 Tp3g20370 Tp5g34940 Tp6g28250 Tp6g03440 Tp6g08150 Tp5g15860 Tp7g32010 Tp3g34060 Tp2g22670 Tp6g05240 Tp1g34540 Tp6g27780 Tp4g27310
Tp3g22380 Tp5g23070 Tp7g30770 Tp5g33650 Tp4g29930 Tp7g37630 Tp5g34050 Tp4g02810 Tp4g11060 Tp4g10820 Tp6g26010 Tp4g21540 Tp2g03060 Tp2g28750 Tp1g10670 Tp6g16800 Tp5g11130 Tp4g23210 Tp2g18370 Tp7g28350 Tp3g09720 Tp5g12750 Tp6g22120 Tp3g03220 Tp1g29250
Tp6g35700 Tp1g26180 Tp1g00070 Tp7g28150 Tp2g24380 Tp5g09400 Tp6g31130 Tp6g29610 Tp2g08080 Tp4g00240 Tp1g01760 Tp1g38320 Tp5g13260 Tp6g18400 Tp1g00130 Tp6g37560 Tp6g09700 Tp5g28320 Tp1g07120 Tp1g35740 Tp3g11200 Tp6g24340 Tp4g08450 Tp7g33610 Tp7g31780
Tp4g11610
